L-serine biosynthesis in Falsiruegeria mediterranea M17

Class: Amino-acid biosynthesis. Proteins placed by automatic annotation (unreviewed entries).

Sub-pathway: L-serine from 3-phospho-D-glycerate
Step 1 of 3: phosphoglycerate dehydrogenase (EC 1.1.1.95); 2-oxoglutarate reductase (EC 1.1.1.399). Genes: serA (TRM7615_00235, A0A2R8C302)
  (2R)-3-phosphoglycerate + NAD(+) = 3-phosphooxypyruvate + NADH + H(+) [RHEA:12641]
  (R)-2-hydroxyglutarate + NAD(+) = 2-oxoglutarate + NADH + H(+) [RHEA:49612]
Step 2 of 3: phosphoserine transaminase (EC 2.6.1.52). Genes: serC (TRM7615_00234, A0A2R8C2V8)
  O-phospho-L-serine + 2-oxoglutarate = 3-phosphooxypyruvate + L-glutamate [RHEA:14329]
Step 3 of 3: phosphoserine phosphatase (EC 3.1.3.3). Genes: serB (TRM7615_00232, A0A2R8C2V6)
  O-phospho-D-serine + H2O = D-serine + phosphate [RHEA:24873]
  O-phospho-L-serine + H2O = L-serine + phosphate [RHEA:21208]
